Lycopene biosynthesis in Nicotiana benthamiana

Class: Carotenoid biosynthesis. Proteins placed by automatic annotation (unreviewed entries).

Member: 15-cis-phytoene desaturase (EC 1.3.5.5). Genes: PDS (B1NYI4), Q1KMK7, NbPDSb (A0A810DPF8)
  2 a plastoquinone + 15-cis-phytoene = 9,9',15-tri-cis-zeta-carotene + 2 a plastoquinol [RHEA:30287]
